Clusters of the STRING functional association network
Organism: Flavobacterium johnsoniae UW101

Thiamine metabolism, and Queuosine metabolic process: FJOH_RS01435, queE, rsgA, FJOH_RS03130, thiL, thiH, thiG, thiE, FJOH_RS08295, FJOH_RS08300, thiC, thiS, FJOH_RS08315, FJOH_RS08320, FJOH_RS08325, FJOH_RS08330, FJOH_RS09635, FJOH_RS11345, folE, FJOH_RS16530, FJOH_RS16845
Thiamine biosynthetic process, and Carboxypeptidase: thiH, thiG, thiE, FJOH_RS08295, FJOH_RS08300, thiC, thiS, FJOH_RS08315, FJOH_RS08320, FJOH_RS08325, FJOH_RS08330, FJOH_RS09635
Zinc-binding ribosomal protein, and L28p-like: rpmF, rpsU, rpsT, rpmG, rpmB
Thiamine monophosphate synthase, and Phosphomethylpyrimidine kinase: thiH, thiG, thiE, FJOH_RS08295, FJOH_RS08300
Folate biosynthesis: FJOH_RS01435, queE, FJOH_RS03130, folE, FJOH_RS16530, FJOH_RS16845
Mixed, incl. Pyridoxine metabolic process, and Protein of unknown function DUF3078: pdxA, FJOH_RS07905, dxs, FJOH_RS07915, FJOH_RS07925, FJOH_RS07930, pdxJ, FJOH_RS08790, FJOH_RS08795, pdxH
Pyridoxine metabolic process, and Protein of unknown function DUF4249: pdxA, pdxJ, FJOH_RS08790, FJOH_RS08795, pdxH
Mixed, incl. Protein of unknown function DUF3078, and 1-deoxy-D-xylulose-5-phosphate synthase: FJOH_RS07905, dxs, FJOH_RS07915, FJOH_RS07925, FJOH_RS07930
Mostly uncharacterized, incl. Tetratricopeptide repeat, and Protein of unknown function DUF4252: FJOH_RS00085, FJOH_RS00295, FJOH_RS00535, FJOH_RS00540, FJOH_RS00545, FJOH_RS00550, FJOH_RS00555, FJOH_RS00585, FJOH_RS01405, FJOH_RS01420, FJOH_RS02315, FJOH_RS02330, FJOH_RS02335, FJOH_RS02885, FJOH_RS02910, FJOH_RS02925, FJOH_RS03735, FJOH_RS04300, FJOH_RS05435, FJOH_RS05440, FJOH_RS05930, FJOH_RS06600, FJOH_RS06835, FJOH_RS06840, FJOH_RS07175, FJOH_RS07340, tamL, FJOH_RS07665, FJOH_RS08235, FJOH_RS08470, FJOH_RS09270, FJOH_RS09275, FJOH_RS09875, FJOH_RS09905, FJOH_RS10005, FJOH_RS11700, FJOH_RS11710, FJOH_RS12350, FJOH_RS12480, FJOH_RS12585, FJOH_RS12660, FJOH_RS13410, FJOH_RS13420, FJOH_RS13435, FJOH_RS15100, FJOH_RS26565, FJOH_RS17030, FJOH_RS17955, FJOH_RS23470, FJOH_RS23610, FJOH_RS24590, FJOH_RS24620, FJOH_RS24700, FJOH_RS25530, FJOH_RS25535
Mostly uncharacterized, incl. Tetratricopeptide repeat, and Protein of unknown function DUF4252: FJOH_RS00085, FJOH_RS00295, FJOH_RS00535, FJOH_RS00540, FJOH_RS00545, FJOH_RS00550, FJOH_RS00555, FJOH_RS00585, FJOH_RS01405, FJOH_RS01420, FJOH_RS02315, FJOH_RS02910, FJOH_RS02925, FJOH_RS03735, FJOH_RS04300, FJOH_RS05435, FJOH_RS05440, FJOH_RS05930, FJOH_RS06600, FJOH_RS06835, FJOH_RS06840, FJOH_RS07175, FJOH_RS07340, tamL, FJOH_RS08235, FJOH_RS08470, FJOH_RS09875, FJOH_RS09905, FJOH_RS10005, FJOH_RS11700, FJOH_RS11710, FJOH_RS12350, FJOH_RS12480, FJOH_RS12585, FJOH_RS12660, FJOH_RS13410, FJOH_RS13420, FJOH_RS13435, FJOH_RS15100, FJOH_RS26565, FJOH_RS17030, FJOH_RS17955, FJOH_RS23470, FJOH_RS23610, FJOH_RS24590, FJOH_RS24620, FJOH_RS24700, FJOH_RS25530, FJOH_RS25535
Mostly uncharacterized, incl. Tetratricopeptide repeat, and Protein of unknown function DUF4252: FJOH_RS00085, FJOH_RS00295, FJOH_RS00535, FJOH_RS00540, FJOH_RS00545, FJOH_RS00550, FJOH_RS00555, FJOH_RS00585, FJOH_RS01405, FJOH_RS01420, FJOH_RS02315, FJOH_RS02910, FJOH_RS02925, FJOH_RS03735, FJOH_RS04300, FJOH_RS05435, FJOH_RS05440, FJOH_RS05930, FJOH_RS06600, FJOH_RS06835, FJOH_RS07175, FJOH_RS07340, tamL, FJOH_RS08235, FJOH_RS08470, FJOH_RS10005, FJOH_RS11700, FJOH_RS11710, FJOH_RS12350, FJOH_RS12480, FJOH_RS12585, FJOH_RS12660, FJOH_RS13410, FJOH_RS13420, FJOH_RS13435, FJOH_RS15100, FJOH_RS17030, FJOH_RS23470, FJOH_RS23610, FJOH_RS24620, FJOH_RS24700, FJOH_RS25530, FJOH_RS25535
Mostly uncharacterized, incl. Tetratricopeptide repeats, and SPOR domain: FJOH_RS00085, FJOH_RS00295, FJOH_RS00585, FJOH_RS01405, FJOH_RS01420, FJOH_RS02315, FJOH_RS02910, FJOH_RS02925, FJOH_RS03735, FJOH_RS04300, FJOH_RS05435, FJOH_RS05440, FJOH_RS05930, FJOH_RS06600, FJOH_RS06835, FJOH_RS07175, FJOH_RS07340, tamL, FJOH_RS08235, FJOH_RS08470, FJOH_RS10005, FJOH_RS11700, FJOH_RS11710, FJOH_RS12480, FJOH_RS12585, FJOH_RS12660, FJOH_RS13410, FJOH_RS13420, FJOH_RS13435, FJOH_RS15100, FJOH_RS17030, FJOH_RS23470, FJOH_RS24620, FJOH_RS24700
Mostly uncharacterized, incl. Tetratricopeptide repeat, and Aspartyl protease: FJOH_RS00085, FJOH_RS00585, FJOH_RS01405, FJOH_RS01420, FJOH_RS02315, FJOH_RS02910, FJOH_RS02925, FJOH_RS03735, FJOH_RS05435, FJOH_RS05440, FJOH_RS06600, FJOH_RS06835, FJOH_RS07175, tamL, FJOH_RS08235, FJOH_RS10005, FJOH_RS11700, FJOH_RS11710, FJOH_RS12480, FJOH_RS12585, FJOH_RS12660, FJOH_RS13420, FJOH_RS13435, FJOH_RS15100, FJOH_RS17030, FJOH_RS23470, FJOH_RS24620, FJOH_RS24700
Mostly uncharacterized, incl. Tetratricopeptide repeats, and Aspartyl protease: FJOH_RS00085, FJOH_RS00585, FJOH_RS01405, FJOH_RS01420, FJOH_RS02315, FJOH_RS02910, FJOH_RS02925, FJOH_RS03735, FJOH_RS05435, FJOH_RS05440, FJOH_RS06600, FJOH_RS06835, FJOH_RS07175, FJOH_RS11700, FJOH_RS11710, FJOH_RS12480, FJOH_RS12585, FJOH_RS13435, FJOH_RS17030, FJOH_RS23470, FJOH_RS24620, FJOH_RS24700
Mostly uncharacterized, incl. Aspartyl protease, and Putative MetA-pathway of phenol degradation: FJOH_RS00085, FJOH_RS00585, FJOH_RS01405, FJOH_RS01420, FJOH_RS02910, FJOH_RS02925, FJOH_RS03735, FJOH_RS05435, FJOH_RS05440, FJOH_RS06600, FJOH_RS06835, FJOH_RS07175, FJOH_RS12480, FJOH_RS12585, FJOH_RS17030, FJOH_RS23470, FJOH_RS24700
Mixed, incl. Aspartyl protease, and GCN5-related N-acetyl-transferase: FJOH_RS00085, FJOH_RS00585, FJOH_RS01420, FJOH_RS02910, FJOH_RS02925, FJOH_RS03735, FJOH_RS05435, FJOH_RS05440, FJOH_RS06600, FJOH_RS17030
Mixed, incl. Aspartyl protease, and Lysozyme-like domain superfamily: FJOH_RS00085, FJOH_RS01420, FJOH_RS03735, FJOH_RS06600, FJOH_RS17030
Mixed, incl. GCN5-related N-acetyl-transferase: FJOH_RS00585, FJOH_RS02910, FJOH_RS02925, FJOH_RS05435, FJOH_RS05440
Mixed, incl. Putative MetA-pathway of phenol degradation, and Domain of unknown function DUF4369: FJOH_RS01405, FJOH_RS06835, FJOH_RS07175, FJOH_RS12480, FJOH_RS12585, FJOH_RS23470
Mixed, incl. Rieske [2Fe-2S] iron-sulphur domain superfamily, and Bacterial surface antigen (D15): tamL, FJOH_RS08235, FJOH_RS10005, FJOH_RS13420, FJOH_RS15100
Protein of unknown function DUF4252, and Peptidase family S41: FJOH_RS00535, FJOH_RS00540, FJOH_RS00545, FJOH_RS00550, FJOH_RS00555
Mixed, incl. MORN variant, and Lipid degradation: FJOH_RS04190, FJOH_RS06500, FJOH_RS12760, FJOH_RS12765, FJOH_RS15180, FJOH_RS23305
Mixed, incl. K Homology domain, type 2, and Ribosomal protein S13-like, H2TH: rpsD, rpsM, infA, rpsH, rpsC
Mixed, incl. Single-stranded RNA binding, and Domain of unknown function DUF2007: FJOH_RS05315, FJOH_RS26180, FJOH_RS11545, FJOH_RS11550, FJOH_RS13025, FJOH_RS25440
Mostly uncharacterized, incl. Protein folding, and Membrane assembly: FJOH_RS00575, FJOH_RS00730, FJOH_RS00735, FJOH_RS00780, lepB, FJOH_RS01150, FJOH_RS02765, FJOH_RS02990, FJOH_RS03400, FJOH_RS03480, lspA, FJOH_RS03690, FJOH_RS04350, FJOH_RS05195, sprE, FJOH_RS06275, FJOH_RS07360, sprT, gldA, gldD, porV, gldJ, FJOH_RS08190, FJOH_RS08420, sprA, FJOH_RS08750, FJOH_RS08755, FJOH_RS08760, porG, FJOH_RS08780, FJOH_RS08875, FJOH_RS09115, gldB, FJOH_RS27130, FJOH_RS09580, gldK, gldL, gldM, gldN, gldO, FJOH_RS10140, FJOH_RS11465, gldI, FJOH_RS13140, FJOH_RS13445, FJOH_RS13500, gldG, gldF, FJOH_RS14185, FJOH_RS18095, FJOH_RS18100, FJOH_RS25430, FJOH_RS25815, FJOH_RS25845, FJOH_RS25950
Mostly uncharacterized, incl. Gliding motility associated protein GldN, and Sulfatase-modifying factor enzyme: FJOH_RS00575, FJOH_RS00730, FJOH_RS00735, FJOH_RS00780, FJOH_RS02990, FJOH_RS04350, FJOH_RS05195, sprE, sprT, gldA, gldD, porV, gldJ, FJOH_RS08190, sprA, FJOH_RS08875, FJOH_RS09115, gldB, FJOH_RS27130, gldK, gldL, gldM, gldN, gldO, FJOH_RS11465, gldI, FJOH_RS13140, FJOH_RS13500, gldG, gldF, FJOH_RS14185, FJOH_RS18095, FJOH_RS18100, FJOH_RS25430, FJOH_RS25815, FJOH_RS25950
Mixed, incl. Gliding motility associated protein GldN, and Sulfatase-modifying factor enzyme: sprE, sprT, gldA, gldD, porV, gldJ, sprA, FJOH_RS09115, gldB, gldK, gldL, gldM, gldN, gldO, gldI, gldG, gldF, FJOH_RS25815
Mixed, incl. Gliding motility associated protein GldN, and Sulfatase-modifying factor enzyme: sprE, sprT, gldD, gldJ, gldB, gldK, gldL, gldM, gldN, gldO, gldI
Mixed, incl. Gliding motility associated protein GldN, and Tetratricopeptide repeat: sprE, sprT, gldK, gldL, gldM, gldN
Mostly uncharacterized, incl. GH3 family, and SPOR domain: FJOH_RS00575, FJOH_RS00730, FJOH_RS00735, FJOH_RS00780, FJOH_RS02990, FJOH_RS04350, FJOH_RS05195, FJOH_RS08190, FJOH_RS08875, FJOH_RS27130, FJOH_RS11465, FJOH_RS13140, FJOH_RS13500, FJOH_RS14185, FJOH_RS18095, FJOH_RS18100, FJOH_RS25430, FJOH_RS25950
Mixed, incl. SPOR domain, and Phospholipid/glycerol acyltransferase: FJOH_RS00575, FJOH_RS04350, FJOH_RS05195, FJOH_RS27130, FJOH_RS13500, FJOH_RS25950
Mixed, incl. GH3 family, and Cellular response to heat: FJOH_RS00730, FJOH_RS00735, FJOH_RS08875, FJOH_RS11465, FJOH_RS13140
Mixed, incl. Membrane organization, and Peptidyl-prolyl cis-trans isomerase, PpiC-type: lepB, FJOH_RS01150, FJOH_RS02765, FJOH_RS03400, FJOH_RS03480, lspA, FJOH_RS03690, FJOH_RS06275, FJOH_RS07360, FJOH_RS08420, FJOH_RS08750, FJOH_RS08755, FJOH_RS08760, porG, FJOH_RS08780, FJOH_RS09580, FJOH_RS10140, FJOH_RS13445, FJOH_RS25845
Mixed, incl. Domain of unknown function DUF5683, and Lipopolysaccharide transport: FJOH_RS01150, FJOH_RS02765, FJOH_RS03400, FJOH_RS03480, FJOH_RS03690, FJOH_RS06275, FJOH_RS08420, FJOH_RS09580, FJOH_RS13445, FJOH_RS25845
Mixed, incl. Outer membrane-bounded periplasmic space, and Cell envelope organization: FJOH_RS01150, FJOH_RS03400, FJOH_RS03480, FJOH_RS08420, FJOH_RS09580
Chaperone protein Skp, and Surface antigen D15-like: FJOH_RS08750, FJOH_RS08755, FJOH_RS08760, porG, FJOH_RS08780
Mixed, incl. EF-Hand 1, calcium-binding site, and Cytokinetic process: FJOH_RS00655, FJOH_RS00660, FJOH_RS00665, FJOH_RS00670, FJOH_RS00675
Lysin motif, and OsmC/Ohr family: FJOH_RS05085, FJOH_RS05090, FJOH_RS05095, FJOH_RS12365, FJOH_RS12370, FJOH_RS12375
Mixed, incl. Toxin-antitoxin system, RelE/ParE toxin family, and Sigma-70, region 4: FJOH_RS12450, FJOH_RS12455, FJOH_RS12460, FJOH_RS12465, FJOH_RS12470
Mixed, incl. Phosphonate and phosphinate metabolism, and Nicotinate-nucleotide adenylyltransferase activity: FJOH_RS06165, FJOH_RS06170, FJOH_RS12680, FJOH_RS12685, FJOH_RS12690, FJOH_RS12695
